Organism: Micromonas commoda
Source: MapMan bin assignment (PLAZA 5.0)

Component mtRPS13 or psRPS13 (1):
MCO01G196

Component mtRPS16 (1):
MCO07G131

Component mtRPS17 (1):
MCO14G513

Component mtRPS21 or psRPS21 (1):
MCO05G682

Component mtRPS5 (1):
MCO11G545

Component mtRPS6 (1):
MCO04G088

Component mtRPS9 (1):
MCO02G196

MapMan bin: Protein biosynthesis > organelle machinery > mitochondrial ribosome > small ribosomal subunit proteome
Identifier: 17.7.1.2
Parent bin: Protein biosynthesis > organelle machinery > mitochondrial ribosome
Child terms with annotated genes: Protein biosynthesis > organelle machinery > mitochondrial ribosome > small ribosomal subunit proteome > component mtRPS13 or psRPS13 (1); Protein biosynthesis > organelle machinery > mitochondrial ribosome > small ribosomal subunit proteome > component mtRPS16 (1); Protein biosynthesis > organelle machinery > mitochondrial ribosome > small ribosomal subunit proteome > component mtRPS17 (1); Protein biosynthesis > organelle machinery > mitochondrial ribosome > small ribosomal subunit proteome > component mtRPS21 or psRPS21 (1); Protein biosynthesis > organelle machinery > mitochondrial ribosome > small ribosomal subunit proteome > component mtRPS5 (1); Protein biosynthesis > organelle machinery > mitochondrial ribosome > small ribosomal subunit proteome > component mtRPS6 (1); Protein biosynthesis > organelle machinery > mitochondrial ribosome > small ribosomal subunit proteome > component mtRPS9 (1)
